# SEZ6L
Organism: Homo sapiens
Evidence: text mining, prediction, high-throughput screens or automatic expansion of pathway diagrams; not curated as such by hand
Identifier: Q9BYH1
Protein name: Seizure 6-like protein

Text-mined or predicted regulation:
- Transcription factors without a cited paper, each regulates transcription of SEZ6L: CEBPA, EGR1, ETS1, FOS, FOXA1, FOXP1, HNF4A, RUNX1, STAT1, TAL1 [PAZAR, DoRothEA confidence D]; CTCF [PAZAR, ReMap, DoRothEA confidence B]; REST [ENCODE-proximal, ReMap, DoRothEA confidence D]; TERF1 [ReMap, DoRothEA confidence D]